Organism: Penicillium flavigenum. Proteins placed by automatic annotation (unreviewed entries).

Member: very-long-chain (3R)-3-hydroxyacyl-CoA dehydratase (EC 4.2.1.134). Genes: PENFLA_c013G04906 (A0A1V6T899)
  a very-long-chain (3R)-3-hydroxyacyl-CoA = a very-long-chain (2E)-enoyl-CoA + H2O [RHEA:45812]
Member: very-long-chain 3-oxoacyl-CoA reductase (EC 1.1.1.330). Genes: PENFLA_c061G01894 (A0A1V6SFQ6)
  a very-long-chain (3R)-3-hydroxyacyl-CoA + NADP(+) = a very-long-chain 3-oxoacyl-CoA + NADPH + H(+) [RHEA:48680]

Pathway: fatty acid biosynthesis (lipid metabolism) in Penicillium flavigenum.
